EMBL GEMs Sciscionella marina DSM 45152: Nitrogen metabolism
Organism: Sciscionella marina DSM 45152
6 reactions and 11 genes.
The model file names no subsystems; reactions are grouped by the subsystem or pathway that their identifiers have in BiGG, VMH, KEGG or MetaCyc, so a group may be only a fragment of its pathway.

reaction | equation | compartment | EC | gene rule | PMID
Agmatine deaminase | Agmatine + H2O => H+ + Ammonium + N-Carbamoylputrescine | cytosol | 3.5.3.12 | WP_020498579.1 | -
N-carbamoylputrescine amidohydrolase | 2 H+ + 2 H2O + N-Carbamoylputrescine => Bicarbonate + Ammonium + Putrescine | cytosol | - | WP_020501857.1 | -
Allantoinase | Allantoin + H2O => Allantoate + H+ | cytosol | 3.5.2.5 | WP_020495724.1 or WP_020495999.1 or WP_020496700.1 or WP_020497471.1 or WP_020498745.1 | -
GLYCL 2 | CO2 + 5,10-Methylenetetrahydrofolate + NADH + Ammonium => Glycine + NAD+ + 5,6,7,8-Tetrahydrofolate | cytosol | 2.1.2.10 | WP_026197359.1 | -
Carboxylic acid dissociation | CO2 + H2O <=> Carbonic acid | cytosol | - | WP_020496360.1 or WP_026197259.1 | -
Ureidoglycolate hydrolase | 2 H+ + H2O + (-)-Ureidoglycolate => CO2 + Glyoxylate + 2 Ammonium | cytosol | 3.5.3.19 | WP_020501902.1 | -